Ligand: RNASE4
Organism: Bos taurus
Protein name: Ribonuclease 4

Receptors in cell-cell communication lists:
EGFR: listed by ConnectomeDB2025; inferred from the human pair; PMID 29606349
PLXNB2: listed by ConnectomeDB2025; inferred from the human pair; PMID 29100074